A KEGG organism pathway
Organism: Ochotona curzoniae (black-lipped pika) (Eukaryotes > Animals > Mammals > Lagomorpha)
Genes are placed on KEGG's reference pathway by orthology. The organism may not use every step.

Interactions and regulation (reference wiring, genes placed by orthology)
TP53 indirectly activates SCO2.
KIT group (KIT, MET, RET, EGFR, ERBB2, NTRK1, NTRK3, PDGFRA, PDGFRB, FGFR1, FGFR2, FGFR3, FLT3) indirectly activates HRAS/KRAS/NRAS.
HRAS/KRAS/NRAS activates RAF1.
RAF1 activates MAP2K1/MAP2K2 by phosphorylation.
MAP2K1/MAP2K2 activates MAPK3/MAPK1 by phosphorylation.
MAPK3/MAPK1 activates MYC by phosphorylation.
MYC induces expression of GLS/GLS2, SLC1A5, SLC2A2, SLC2A1, HK3 group (HK3, HK1, HKDC1, HK2), PGAM2/PGAM1, PKM and LDHB group (LDHB, LDHA, 121152514 [LDH], 121153838 [LDH], 121161838 [LDH], 121162315 [LDH]).
TP53 has lost its interaction with SCO2.
TP53 has lost its interaction with G6PD and SLC2A1/SLC2A2.
EGFR indirectly activates PIK3CD group (PIK3CD, PIK3CA, PIK3CB, PIK3R1, PIK3R2, 121154758 [PIK3R1_2_3]).
PIK3CD group indirectly activates AKT3/AKT1/AKT2.
AKT3/AKT1/AKT2 indirectly activates MTOR.
MTOR indirectly activates HIF1A and SLC7A5.
HIF1A induces expression of SLC2A1, HK3 group, PGAM2/PGAM1, LDHB group, PKM, PFKP/PFKM/PFKL and PDK1.
ERBB2 indirectly activates PIK3CD group.
MET indirectly activates PIK3CD group.
TP53 has lost its interaction with TIGAR and PTEN.
PDK1 inhibits PDHA2/PDHA1/PDHB.

Genes
LDHB (121147736): (RefSeq) L-lactate dehydrogenase B chain [K00016; EC 1.1.1.27]
121152514: L-lactate dehydrogenase A-like 6B [K00016; EC 1.1.1.27]
121153838: L-lactate dehydrogenase A-like 6B [K00016; EC 1.1.1.27]
LDHA (121161837): (RefSeq) L-lactate dehydrogenase A chain [K00016; EC 1.1.1.27]
121161838: L-lactate dehydrogenase C chain isoform X1 [K00016; EC 1.1.1.27]
121162315: L-lactate dehydrogenase A chain-like isoform X1 [K00016; EC 1.1.1.27]
IDH2 (121148885): isocitrate dehydrogenase [K00031; EC 1.1.1.42]
IDH1 (121159436): isocitrate dehydrogenase [K00031; EC 1.1.1.42]
121166305: isocitrate dehydrogenase [K00031; EC 1.1.1.42]
G6PD (121152522): (RefSeq) glucose-6-phosphate 1-dehydrogenase [K00036; EC 1.1.1.49, 1.1.1.363]
PDHA2 (121147328): pyruvate dehydrogenase E1 component subunit alpha [K00161; EC 1.2.4.1]
PDHA1 (121167981): pyruvate dehydrogenase E1 component subunit alpha [K00161; EC 1.2.4.1]
PDHB (121165810): pyruvate dehydrogenase E1 component subunit beta [K00162; EC 1.2.4.1]
HK3 (121145222): (RefSeq) hexokinase-3 [K00844; EC 2.7.1.1]
HK1 (121153373): (RefSeq) hexokinase-1 isoform X1 [K00844; EC 2.7.1.1]
HKDC1 (121153493): (RefSeq) hexokinase HKDC1 [K00844; EC 2.7.1.1]
HK2 (121165149): (RefSeq) hexokinase-2 [K00844; EC 2.7.1.1]
PFKP (121147959): ATP-dependent 6-phosphofructokinase, platelet type isoform X1 [K00850; EC 2.7.1.11]
PFKM (121155526): (RefSeq) ATP-dependent 6-phosphofructokinase, muscle type isoform X1 [K00850; EC 2.7.1.11]
PFKL (121160694): (RefSeq) ATP-dependent 6-phosphofructokinase, liver type isoform X1 [K00850; EC 2.7.1.11]
PKM (121149375): (RefSeq) pyruvate kinase PKM isoform X1 [K00873; EC 2.7.1.40]
PIK3CD (121161475): phosphatidylinositol 4,5-bisphosphate 3-kinase catalytic subunit delta isoform isoform X1 [K00922; EC 2.7.1.153]
PIK3CA (121171187): phosphatidylinositol 4,5-bisphosphate 3-kinase catalytic subunit alpha isoform isoform X1 [K00922; EC 2.7.1.153]
PIK3CB (121172364): phosphatidylinositol 4,5-bisphosphate 3-kinase catalytic subunit beta isoform [K00922; EC 2.7.1.153]
PTEN (121153318): phosphatidylinositol-3,4,5-trisphosphate 3-phosphatase and dual-specificity protein phosphatase PTEN [K01110; EC 3.1.3.16, 3.1.3.48, 3.1.3.67]
GLS (121150736): glutaminase [K01425; EC 3.5.1.2]
GLS2 (121158663): glutaminase [K01425; EC 3.5.1.2]
PGAM2 (121145677): (RefSeq) phosphoglycerate mutase 2 [K01834; EC 5.4.2.11]
PGAM1 (121164274): (RefSeq) phosphoglycerate mutase 1 [K01834; EC 5.4.2.11]
121154758: phosphatidylinositol 3-kinase regulatory subunit gamma isoform X1 [K02649]
PIK3R1 (121155633): phosphatidylinositol 3-kinase regulatory subunit alpha isoform X1 [K02649]
PIK3R2 (121163290): phosphatidylinositol 3-kinase regulatory subunit beta [K02649]
HRAS (121150013): GTPase HRas isoform X1 [K02833]
NTRK1 (121161870): neurotrophic tyrosine kinase receptor type 1 [K03176; EC 2.7.10.1]
EGFR (121145630): epidermal growth factor receptor isoform X1 [K04361; EC 2.7.10.1]
FGFR1 (121149974): (RefSeq) fibroblast growth factor receptor 1 isoform X1 [K04362; EC 2.7.10.1]
PDGFRA (121147270): platelet-derived growth factor receptor alpha [K04363; EC 2.7.10.1]
RAF1 (121166118): RAF proto-oncogene serine/threonine-protein kinase isoform X1 [K04366; EC 2.7.11.1]
MAP2K1 (121149359): mitogen-activated protein kinase kinase 1 [K04368; EC 2.7.12.2]
MAP2K2 (121163235): mitogen-activated protein kinase kinase 2 [K04369; EC 2.7.12.2]
MAPK3 (121151568): (RefSeq) mitogen-activated protein kinase 3 [K04371; EC 2.7.11.24]
MAPK1 (121171962): (RefSeq) mitogen-activated protein kinase 1 isoform X1 [K04371; EC 2.7.11.24]
MYC (121155864): myc proto-oncogene protein isoform X1 [K04377]
TP53 (121169772): tumor protein p53 [K04451]
AKT3 (121148020): RAC-gamma serine/threonine-protein kinase [K04456; EC 2.7.11.1]
AKT1 (121152823): RAC-alpha serine/threonine-protein kinase isoform X1 [K04456; EC 2.7.11.1]
AKT2 (121153647): RAC-beta serine/threonine-protein kinase isoform X1 [K04456; EC 2.7.11.1]
ERBB2 (121170096): (RefSeq) receptor tyrosine-protein kinase erbB-2 isoform X1 [K05083; EC 2.7.10.1]
PDGFRB (121154145): platelet-derived growth factor receptor beta isoform X1 [K05089; EC 2.7.10.1]
KIT (121147271): (RefSeq) mast/stem cell growth factor receptor Kit [K05091; EC 2.7.10.1]
FLT3 (121156271): (RefSeq) receptor-type tyrosine-protein kinase FLT3 [K05092; EC 2.7.10.1]
FGFR2 (121163953): (RefSeq) fibroblast growth factor receptor 2 isoform X1 [K05093; EC 2.7.10.1]
FGFR3 (121146833): (RefSeq) fibroblast growth factor receptor 3 isoform X1 [K05094; EC 2.7.10.1]
MET (121170862): proto-oncogene tyrosine-protein kinase Met [K05099; EC 2.7.10.1]
NTRK3 (121148990): neurotrophic tyrosine kinase, receptor type 3 [K05101; EC 2.7.10.1]
RET (121149791): proto-oncogene tyrosine-protein kinase Ret [K05126; EC 2.7.10.1]
SLC1A5 (121154822): solute carrier family 1 (neutral amino acid transporter), member 5 [K05616]
MTOR (121161492): serine/threonine-protein kinase mTOR [K07203; EC 2.7.11.1]
SLC2A1 (121152306): MFS transporter, SP family, solute carrier family 2 (facilitated glucose transporter), member 1 [K07299]
SLC2A2 (121171285): MFS transporter, SP family, solute carrier family 2 (facilitated glucose transporter), member 2 [K07593]
KRAS (121161136): (RefSeq) GTPase KRas isoform X1 [K07827]
NRAS (121168598): (RefSeq) GTPase NRas [K07828]
SLC16A3 (121162596): MFS transporter, MCT family, solute carrier family 16 (monocarboxylic acid transporters), member 3 [K08180]
HIF1A (121153055): hypoxia-inducible factor 1 alpha [K08268]
SIRT3 (121150009): NAD-dependent protein deacetylase sirtuin 3 [K11413; EC 2.3.1.286]
PDK1 (121150666): pyruvate dehydrogenase kinase isoform 1 [K12077; EC 2.7.11.2]
GCK (121145705): glucokinase [K12407; EC 2.7.1.2]
SLC7A5 (121157851): solute carrier family 7 (L-type amino acid transporter), member 5 [K13780]
TIGAR (121155564): fructose-2,6-bisphosphatase [K14634; EC 3.1.3.46]
SCO2 (121161463): protein SCO2 [K23755]

This pathway is Central carbon metabolism in cancer - Ochotona curzoniae (black-lipped pika).
KEGG pathway ocz05230
Class: Human Diseases > Cancer: overview
